One subsystem of 2754726.3 (emmamglass/ProbioticsAndWomensHealth), a genome-scale metabolic model of Corynebacterium haematomassiliense: 3 reactions and 1 gene.
The model file names no subsystems; reactions are grouped by the subsystem or pathway that their identifiers have in BiGG, VMH, KEGG or MetaCyc, so a group may be only a fragment of its pathway.
The model names genes by KEGG entries, such as cuv:CUREI_00085. These are probably homologs, not this organism's own genes.

reaction | equation | compartment | EC | gene rule | PMID
Prephytoene-Diphosphate Synthase | 2 Geranylgeranyl diphosphate → PPi + H+ + Prephytoene diphosphate | cytosol | 2.5.1.32, 2.5.1.99 | cuv:CUREI_00085 | -
Prephytoene-Diphosphate Synthase | Prephytoene diphosphate ⇌ 15-cis-Phytoene + PPi + H+ | cytosol | 2.5.1.32 | cuv:CUREI_00085 | -
PSase | Prephytoene diphosphate ⇌ Phytoene + PPi + H+ | cytosol | 2.5.1.32 | cuv:CUREI_00085 | -

Subsystem: Carotenoid biosynthesis